1-deoxy-D-xylulose 5-phosphate biosynthesis in Limosilactobacillus frumenti DSM 13145

Class: Metabolic intermediate biosynthesis. Proteins placed by automatic annotation (unreviewed entries).

Other members. Genes: FD27_GL000883 (A0A0R1P3F2)
